Organism: Legionella beliardensis. Proteins placed by automatic annotation (unreviewed entries).

Sub-pathway: dUMP from dCTP (dUTP route)
Step 1 of 2: dCTP deaminase (EC 3.5.4.13). Genes: dcd (NCTC13315_00126, A0A378HYR2)
  dCTP + H2O + H(+) = dUTP + NH4(+) [RHEA:22680]
Step 2 of 2: dUTP diphosphatase (EC 3.6.1.23). Genes: dut (NCTC13315_00399, A0A378HYA5)
  dUTP + H2O = dUMP + diphosphate + H(+) [RHEA:10248]

Pathway: dUMP biosynthesis (pyrimidine metabolism) in Legionella beliardensis.
